7,8-dihydroneopterin triphosphate biosynthesis in Methylotenera mobilis JLW8

Class: Cofactor biosynthesis. Proteins placed by automatic annotation (unreviewed entries).

Sub-pathway: 7,8-dihydroneopterin triphosphate from GTP
Step 1 of 1: GTP cyclohydrolase I (EC 3.5.4.16). Genes: folE2 (Mmol_0603, C6WUB4)
  GTP + H2O = 7,8-dihydroneopterin 3'-triphosphate + formate + H(+) [RHEA:17473]
